EMBL GEMs Maritalea myrionectae DSM 19524, a genome-scale metabolic model of Maritalea myrionectae DSM 19524: subsystems with one or two reactions
The model file names no subsystems; reactions are grouped by the subsystem or pathway that their identifiers have in BiGG, VMH, KEGG or MetaCyc, so a group may be only a fragment of its pathway.

PHAs Metabolism
- (R)-3-Hydroxydodecanoyl-[acyl-carrier protein] + Coenzyme A ⇌ Acyl carrier protein + (R)-3-Hydroxydodecanoyl-CoA in the cytosol. 3 Hydroxyacyl ACPCoA Transacylase, no gene assigned.
- 3-Oxododecanoyl-CoA + H+ + Nicotinamide adenine dinucleotide phosphate - reduced ⇌ Nicotinamide adenine dinucleotide phosphate + (R)-3-Hydroxydodecanoyl-CoA in the cytosol. R  Hydroxyacyl CoANADP oxidoreductase, encoded by WP_027835191.1.

Benzoate degradation
- Coenzyme A + 3-Oxoadipyl-CoA → Acetyl-CoA + Succinyl-CoA in the cytosol. 3-oxoadipyl-CoA thiolase (EC 2.3.1.174), encoded by WP_027834010.1.

Urea cycle and metabolism of amino groups
- 4-Aminobutanal + H2O + Nicotinamide adenine dinucleotide phosphate → 4-Aminobutanoate + 2 H+ + Nicotinamide adenine dinucleotide phosphate - reduced in the cytosol. 4-Aminobutyraldehyde:NAD+ oxidoreductase (EC 1.2.1.3), encoded by WP_027834527.1.

Nucleotide Metabolism
- AMP + Inorganic triphosphate ⇌ ADP + Diphosphate in the cytosol. Adenylate kinase (Inorganic triphosphate) (EC 2.7.4.3), encoded by WP_027835126.1.
- ATP + Ammonium + UTP → ADP + CTP + 2 H+ + Phosphate in the cytosol. CTP synthase  NH3 (EC 6.3.4.2), encoded by WP_027835300.1.

Nucleotides
- DAMP + DATP ⇌ 2 DADP in the cytosol. Adenylate kinase (d form), encoded by WP_027835126.1.
- ATP + H+ + Sulfate → Adenosine 5'-phosphosulfate + Diphosphate in the cytosol. Sulfate adenylyltransferase (EC 2.7.7.4), encoded by WP_027835419.1 and WP_027835420.1.

Purine metabolism (De novo)
- 5-amino-1-(5-phospho-D-ribosyl)imidazole + ATP + CO2 + H2O → 5-amino-1-(5-phospho-D-ribosyl)imidazole-4-carboxylate + ADP + 2 H+ + Phosphate in the cytosol. Phosphoribosylaminoimidazole carboxylase  ATP dependent, encoded by WP_027834998.1 and WP_027834999.1.

IMP Biosynthesis
- 5-amino-1-(5-phospho-D-ribosyl)imidazole + CO2 ⇌ 5-amino-1-(5-phospho-D-ribosyl)imidazole-4-carboxylate + H+ in the cytosol. Phosphoribosylaminoimidazole carboxylase (EC 4.1.1.21), encoded by WP_027834998.1 and WP_027834999.1.

Redox Metabolism
- Formaldehyde + H2O + Nicotinamide adenine dinucleotide → Formate + 2 H+ + Nicotinamide adenine dinucleotide - reduced in the cytosol. Aldehyde dehydrogenase  formaldehyde  NAD (EC 1.2.1.46), encoded by WP_027833967.1.

Sulfur metabolism
- Aminoacetaldehyde + H2O + Nicotinamide adenine dinucleotide → Glycine + 2 H+ + Nicotinamide adenine dinucleotide - reduced in the cytosol. Aminoacetaldehyde oxidation, encoded by WP_027834527.1.
- Adenosine 5'-phosphosulfate + Reduced thioredoxin → AMP + 2 H+ + Sulfite + Oxidized thioredoxin in the cytosol. Adenosine 5'-phosphosulfate reductase; (EC 1.8.4.10), encoded by WP_084634051.1.

Ubiquinone Biosynthesis
- 2-Demethylmenaquinone 8 + S-Adenosyl-L-methionine + H+ → S-Adenosyl-L-homocysteine + Menaquinol 8 in the cytosol. S-adenosylmethione:2-demthylmenaquinone methyltransferase (menaquinone 8), no gene assigned.

ATP-driven transport
- ATP [cytosol] + H2O [cytosol] + L-Arginine [extracellular space] → ADP [cytosol] + L-Arginine [cytosol] + H+ [cytosol] + Phosphate [cytosol]. L-arginine transport via ABC system (EC 3.6.3.21), encoded by WP_027833472.1 and WP_027835272.1 and WP_036220730.1.

Glycine, serine and threonine metabolism
- Betaine aldehyde + H2O + Nicotinamide adenine dinucleotide → Glycine betaine + 2 H+ + Nicotinamide adenine dinucleotide - reduced in the cytosol. Betaine-aldehyde dehydrogenase (EC 1.2.1.8), encoded by WP_027834063.1.
- Glycine + H+ + Lipoylprotein → CO2 + S Aminomethyldihydrolipoylprotein in the cytosol. Glycine-cleavage complex (EC 1.4.4.2), no gene assigned.

Alternate Carbon and Nitrogen source, Amines and Polyamines Metabolism
- Betaine aldehyde + H2O + Nicotinamide adenine dinucleotide phosphate → Glycine betaine + 2 H+ + Nicotinamide adenine dinucleotide phosphate - reduced in the cytosol. Betaine-aldehyde dehydrogenase (EC 1.2.1.8), encoded by WP_027834063.1.
- H2O + Choline sulfate → Choline + H+ + Sulfate in the cytosol. CHOLINE-SULFATASE-RXN (EC 3.1.6.6), encoded by WP_027834768.1.

Cellulose Metabolism
- Phosphate + Cellobiose ⇌ D-Glucose 1-phosphate + D-Glucose in the cytosol. Cellobiose phosphorylase (EC 2.4.1.20), no gene assigned.

Other function
- Choline + Flavin adenine dinucleotide oxidized → Betaine aldehyde + Flavin adenine dinucleotide reduced in the cytosol. Choline dehydrogenase  FAD dependent (EC 1.1.99.1), encoded by WP_027834757.1.

Membrane bioenergetics
- 4 H+ [cytosol] + 0.5 O2 [cytosol] + Menaquinol 7 [cytosol] → H2O [cytosol] + 4 H+ [extracellular space] + Menaquinone 7 [cytosol]. Menauinol oxidase  72 protons, no gene assigned.
- H+ + Nicotinamide adenine dinucleotide - reduced + Menaquinone 7 → Nicotinamide adenine dinucleotide + Menaquinol 7 in the cytosol. NADH dehydrogenase  Menaquinone 7  no proton, encoded by WP_027834966.1.

Folate biosynthesis
- Dihydroneopterin → Glycolaldehyde + 2 Amino 4 hydroxy 6 hydroxymethyl 7 8 dihydropteridine in the cytosol. Dihydroneopterin aldolase, encoded by WP_027835137.1 or WP_036222507.1.
- 4-Aminobenzoate + 2 Amino 4 hydroxy 6 hydroxymethyl 7 8 dihydropteridine → Dihydropteroate + H2O in the cytosol. Dihydropteroate synthase, encoded by WP_027835139.1.

Phenylacetyl-CoA pathway
- Coenzyme A + 2 H2O + 1,2-Dihydroxy-1,2-dihydrophenylacetyl-CoA → (3S)-3-Hydroxyadipyl-CoA + Acetyl-CoA + H+ + H2 in the cytosol. 1,2-Dihydroxy-1,2-dihydrophenylacetyl-CoA Hydratase/Isomerase/Ketothiolase complex, encoded by (WP_027833795.1 and WP_027834010.1 and WP_027834015.1) or (WP_027834010.1 and WP_027834012.1 and WP_027834015.1).

Valine, leucine and isoleucine degradation
- H2O + 2-Methylprop-2-enoyl-CoA → (S)-3-Hydroxyisobutyryl-CoA in the cytosol. 3-hydroxyacyl-CoA dehydratase (3-hydroxyisobutyryl-CoA) (mitochondria) (EC 4.2.1.17), no gene assigned.

Fructose and mannose metabolism
- D-Fructose 1-phosphate ⇌ Dihydroxyacetone phosphate + D-Glyceraldehyde in the cytosol. D Fructose 1 phosphate D glyceraldehyde 3 phosphate lyase (EC 4.1.2.13), encoded by WP_027834135.1 or WP_027834983.1.

Methane metabolism
- Formate + Nicotinamide adenine dinucleotide → CO2 + Nicotinamide adenine dinucleotide - reduced in the cytosol. Formate dehydrogenase (EC 1.2.1.2), encoded by WP_051213054.1 and WP_084634076.1.

Photosynthesis
- H+ + Nicotinamide adenine dinucleotide phosphate + 2 Reduced ferredoxin ⇌ Nicotinamide adenine dinucleotide phosphate - reduced + 2 Oxidized ferredoxin in the cytosol. Ferredoxin---NADP+ reductase (EC 1.18.1.2), no gene assigned.

One carbon pool by folate
- 5,6,7,8-Tetrahydrofolate + S Aminomethyldihydrolipoylprotein → 5,10-Methylenetetrahydrofolate + Ammonium + Dihydrolipolprotein in the cytosol. Glycine cleavage complex (EC 2.1.2.10), encoded by WP_027834835.1 or (WP_027833631.1 and WP_027834835.1).

Galactose metabolism
- H2O + Tryptophanyl-beta-D-glucuronide → D-Glucuronate + H+ + L-Tryptophan in the cytosol. Beta-glucuronidase (tryptophanyl), no gene assigned.
- L-Tryptophan + UDP-D-glucuronate ⇌ UDP + Tryptophanyl-beta-D-glucuronide in the cytosol. Glucuronosyltransferase (tryptophanyl), no gene assigned.

Glyoxylate Metabolism
- Glyoxylate + H+ + Nicotinamide adenine dinucleotide - reduced → Glycolate + Nicotinamide adenine dinucleotide in the cytosol. Glycolate dehydrogenase (NAD) (EC 1.1.1.79), encoded by WP_027833953.1 or WP_036220854.1.
- Glyoxylate + H+ + Nicotinamide adenine dinucleotide phosphate - reduced → Glycolate + Nicotinamide adenine dinucleotide phosphate in the cytosol. Glycolate dehydrogenase (NADP) (EC 1.1.1.79), encoded by WP_027833953.1 or WP_036220854.1.

Purine metabolism
- Guanosine + H2O → Guanine + D-Ribose in the cytosol. Gnnuc (EC 3.2.2.8), encoded by WP_027834245.1.

Terpenoid backbone biosynthesis
- Hydroxymethylglutaryl CoA → Acetoacetate + Acetyl-CoA in the cytosol. Hydroxymethylglutaryl-CoA lyase (EC 4.1.3.4), encoded by WP_027835649.1.

Channel-type facilitator
- Potassium [cytosol] + H+ [extracellular space] → H+ [cytosol] + Potassium [extracellular space]. Potassium transport out via proton antiport, encoded by WP_027833542.1 or WP_027833543.1 or WP_027833545.1 or WP_027833546.1 or WP_027833547.1 or WP_084634008.1.

Starch and sucrose metabolism
- H2O + Maltose → 2 D-Glucose in the cytosol. Alpha glucosidase (EC 3.2.1.20), encoded by WP_027833688.1.

Inositol phosphate metabolism
- D-Glucose 6-phosphate → 1D-myo-Inositol 1-phosphate in the cytosol. Myo Inositol 1 phosphate synthase (EC 5.5.1.4), no gene assigned.

1 2 Propanediol Catabolism
- Coenzyme A + Nicotinamide adenine dinucleotide + Propanal ⇌ H+ + Nicotinamide adenine dinucleotide - reduced + Propanoyl-CoA in the cytosol. Methylmalonate-semialdehyde dehydrogenase (propanol) (EC 1.2.1.87), encoded by WP_027835633.1.

Inositol Metabolism
- Coenzyme A + Malonate semialdehyde + Nicotinamide adenine dinucleotide → Acetyl-CoA + CO2 + Nicotinamide adenine dinucleotide - reduced in the cytosol. Methylmalonate-semialdehyde dehydrogenase (malonic semialdehyde) (EC 1.2.1.27), encoded by WP_027833481.1 or WP_027835633.1.

Propanoate metabolism
- Coenzyme A + Nicotinamide adenine dinucleotide + (S)-Methylmalonate semialdehyde → CO2 + Nicotinamide adenine dinucleotide - reduced + Propanoyl-CoA in the cytosol. (S)-Methylmalonate semialdehyde:NAD+ oxidoreductase (CoA-propanoylating) (EC 1.2.1.27), encoded by WP_027833481.1.
- ATP + Bicarbonate + Propanoyl-CoA → ADP + H+ + (S)-Methylmalonyl-CoA + Phosphate in the cytosol. Propionyl-CoA carboxylase (EC 6.4.1.3), encoded by WP_027834612.1.

Wood Ljungadhl Pathway
- H+ + 5,10-Methylenetetrahydrofolate + 2 Nicotinamide adenine dinucleotide - reduced + Ferredoxin (oxidized form 4:2) ⇌ 5-Methyltetrahydrofolate + 2 Nicotinamide adenine dinucleotide + Ferredoxin (reduced form 4:2) in the cytosol. 5,10-methylenetetrahydrofolate reductase (Ferredoxin) Electron bifurcating, encoded by WP_027835601.1 and WP_084634199.1.

Other
- H+ + Ammonia ⇌ Ammonium in the cytosol. Ammomnium proton dissociation, spontaneous (no gene).

Biomass and maintenance functions
- ATP + H2O → ADP + H+ + Phosphate in the cytosol. Nucleoside-triphosphatase (ATP) (EC 3.6.4.9), encoded by WP_027834949.1 or WP_027835786.1.
- ATP + H2O → ADP + H+ + Phosphate in the cytosol. ATP maintenance requirement (EC 3.6.1.15, 3.6.1.3, 3.6.1.5), spontaneous (no gene).

Glutathione metabolism
- ATP + 2 H2O + 5-Oxoproline → ADP + L-Glutamate + H+ + Phosphate in the cytosol. 5-Oxoproline amidohydrolase (ATP-hydrolysing) (ir) (EC 3.5.2.9), encoded by WP_027835325.1 or WP_036221765.1.

Gluconeogenesis
- H+ + Pyruvate + Lipoamide → CO2 + S-Acetyldihydrolipoamide in the cytosol. Pyruvate dehydrogenase (lipoamide) (EC 1.2.4.1), no gene assigned.
- Coenzyme A + S-Acetyldihydrolipoamide ⇌ Acetyl-CoA + Dihydrolipoamide in the cytosol. Pyruvate dehydrogenase (dihydrolipoamide) reversible (EC 2.3.1.12), encoded by WP_051213588.1 or WP_051213589.1.

Phenylalanine metabolism
- H2 + O2 + Phenylacetyl-CoA → 1,2-Dihydroxy-1,2-dihydrophenylacetyl-CoA in the cytosol. Phenylacetyl-CoA oxygenase/reductase, encoded by WP_027834017.1 and WP_027834018.1 and WP_027834019.1 and WP_027834020.1 and WP_027834021.1.

Respiration
- ATP + Diphosphate → ADP + Inorganic triphosphate in the cytosol. Polyphosphate kinase, encoded by WP_027835195.1 or WP_051213303.1.
- ATP + Phosphate → ADP + Diphosphate in the cytosol. Polyphosphate kinase, encoded by WP_051213303.1.

Oxidoreduction of electron transfer metabolites
- H+ + Nicotinamide adenine dinucleotide phosphate - reduced + Succinyl-CoA ⇌ Coenzyme A + Nicotinamide adenine dinucleotide phosphate + Succinic semialdehyde in the cytosol. Succinyl-coA reductase (NADPH) (EC 1.2.1.76), encoded by WP_036222936.1.

SUCC transport
- ATP [cytosol] + H2O [cytosol] + Succinate [extracellular space] → ADP [cytosol] + H+ [cytosol] + Phosphate [cytosol] + Succinate [cytosol]. Succinate transport via ABC system, encoded by WP_027836129.1.

Energy Metabolism
- Flavin adenine dinucleotide reduced + Ubiquinone → Flavin adenine dinucleotide oxidized + Ubiquinol in the cytosol. Succinate dehydrogenase cytochrome b, encoded by WP_027833792.1.

Cofactor and Prosthetic Group Metabolism
- Hydrogen peroxide + Reduced thioredoxin → 2 H2O + Oxidized thioredoxin in the cytosol. Hydrogen peroxide reductase (thioredoxin) (EC 1.11.1.16), encoded by (WP_027835221.1 and WP_027835578.1) or (WP_027835221.1 and WP_036223090.1).

Tryptophan metabolism
- 2-Oxoglutarate + L-Tryptophan ⇌ L-Glutamate + Indolepyruvate in the cytosol. Tryptophan transaminase (EC 2.6.1.27), encoded by WP_027834721.1.

Aminosugar metabolism
- H2O + UDP-N-acetyl-D-glucosamine → N-Acetyl-D-mannosamine + H+ + UDP in the cytosol. UDP-N-acetyl-D-glucosamine 2-epimerase (Hydrolysis) (EC 5.1.3.7), encoded by WP_027836218.1.

UREA CYCLE
- 2 H+ + H2O + Urea → CO2 + 2 Ammonium in the cytosol. Urease (EC 3.5.1.5), encoded by (WP_027834110.1 and WP_027834111.1 and WP_027834112.1) or (WP_027834109.1 and WP_027834110.1 and WP_027834111.1 and WP_027834112.1 and WP_027834113.1 and WP_027834115.1 and WP_084633981.1).

Transport, ABC system
- ATP [cytosol] + H2O [cytosol] + Urea [periplasm] → ADP [cytosol] + H+ [cytosol] + Phosphate [cytosol] + Urea [cytosol]. Urea transport via ABC system (periplasm), encoded by WP_027834106.1 and WP_027834107.1 and WP_027834108.1 and WP_036221769.1 and WP_084634025.1.